MapMan bin: RNA biosynthesis > RNA polymerase II-dependent transcription > transcription initiation > TFIIh basal transcription factor complex > core module > component TFB5
Species: Glycine max
Database: MapMan bin assignment (PLAZA 5.0)
Identifier: 15.3.3.5.1.7
Parent bin: RNA biosynthesis > RNA polymerase II-dependent transcription > transcription initiation > TFIIh basal transcription factor complex > core module

Genes assigned to this bin (2):
- LOC100785713 (general transcription and DNA repair factor IIH subunit TFB5)
- LOC100795164 (general transcription and DNA repair factor IIH subunit TFB5)
